Lipoprotein biosynthesis (signal peptide cleavage) in Nocardioides terrae

Class: Protein modification. Proteins placed by automatic annotation (unreviewed entries).

Other members. Genes: lspA (SAMN04487968_103180, A0A1I1FZB4)
